L-histidine biosynthesis in Caballeronia glathei

Class: Amino-acid biosynthesis. Proteins placed by automatic annotation (unreviewed entries).

Sub-pathway: L-histidine from 5-phospho-alpha-D-ribose 1-diphosphate
Step 1 of 9: ATP phosphoribosyltransferase (EC 2.4.2.17). Genes: hisG (BG61_28280, A0A069PRS4)
  1-(5-phospho-beta-D-ribosyl)-ATP + diphosphate = 5-phospho-alpha-D-ribose 1-diphosphate + ATP [RHEA:18473]
Step 2 of 9: phosphoribosyl-ATP diphosphatase (EC 3.6.1.31). Genes: hisE (BG61_28325, A0A069PHA5)
  1-(5-phospho-beta-D-ribosyl)-ATP + H2O = 1-(5-phospho-beta-D-ribosyl)-5'-AMP + diphosphate + H(+) [RHEA:22828]
Step 3 of 9: phosphoribosyl-AMP cyclohydrolase (EC 3.5.4.19); phosphoribosyl-ATP diphosphatase (EC 3.6.1.31). Genes: hisI (BG61_28320, A0A069PJ98)
  1-(5-phospho-beta-D-ribosyl)-5'-AMP + H2O = 1-(5-phospho-beta-D-ribosyl)-5-[(5-phospho-beta-D-ribosylamino)methylideneamino]imidazole-4-carboxamide [RHEA:20049]
  1-(5-phospho-beta-D-ribosyl)-ATP + H2O = 1-(5-phospho-beta-D-ribosyl)-5'-AMP + diphosphate + H(+) [RHEA:22828]
Step 4 of 9: 1-(5-phosphoribosyl)-5-[(5-phosphoribosylamino)methylideneamino]imidazole-4-carboxamide isomerase (EC 5.3.1.16). Genes: hisA (BG61_28310, A0A069PI15)
  1-(5-phospho-beta-D-ribosyl)-5-[(5-phospho-beta-D-ribosylamino)methylideneamino]imidazole-4-carboxamide = 5-[(5-phospho-1-deoxy-D-ribulos-1-ylimino)methylamino]-1-(5-phospho-beta-D-ribosyl)imidazole-4-carboxamide [RHEA:15469]
Step 5 of 9: imidazole glycerol-phosphate synthase (EC 4.3.2.10). Genes: hisF (BG61_28315, A0A069PGZ3)
  5-[(5-phospho-1-deoxy-D-ribulos-1-ylimino)methylamino]-1-(5-phospho-beta-D-ribosyl)imidazole-4-carboxamide + L-glutamine = D-erythro-1-(imidazol-4-yl)glycerol 3-phosphate + 5-amino-1-(5-phospho-beta-D-ribosyl)imidazole-4-carboxamide + L-glutamate + H(+) [RHEA:24793]
Step 5 of 9: imidazole glycerol-phosphate synthase (EC 4.3.2.10); glutaminase (EC 3.5.1.2). Genes: hisH (BG61_28305, A0A069PRS9)
  5-[(5-phospho-1-deoxy-D-ribulos-1-ylimino)methylamino]-1-(5-phospho-beta-D-ribosyl)imidazole-4-carboxamide + L-glutamine = D-erythro-1-(imidazol-4-yl)glycerol 3-phosphate + 5-amino-1-(5-phospho-beta-D-ribosyl)imidazole-4-carboxamide + L-glutamate + H(+) [RHEA:24793]
  L-glutamine + H2O = L-glutamate + NH4(+) [RHEA:15889]
Step 6 of 9: imidazoleglycerol-phosphate dehydratase (EC 4.2.1.19). Genes: hisB (BG61_28295, A0A069PJ95)
  D-erythro-1-(imidazol-4-yl)glycerol 3-phosphate = 3-(imidazol-4-yl)-2-oxopropyl phosphate + H2O [RHEA:11040]
Step 7 of 9: histidinol-phosphate transaminase (EC 2.6.1.9). Genes: hisC (BG61_28290, A0A069PGZ0), hisC (BG61_01315, A0A069PWN2)
  L-histidinol phosphate + 2-oxoglutarate = 3-(imidazol-4-yl)-2-oxopropyl phosphate + L-glutamate [RHEA:23744]
Step 9 of 9: histidinol dehydrogenase (EC 1.1.1.23). Genes: hisD (BG61_28285, A0A069PI09)
  L-histidinol + 2 NAD(+) + H2O = L-histidine + 2 NADH + 3 H(+) [RHEA:20641]

Not placed at a step:
Other members. Genes: hisZ (BG61_28735, A0A069PTI9)
